A KEGG organism pathway
Organism: Quatrionicoccus australiensis (Prokaryotes > Bacteria > Betaproteobacteria > Quatrionicoccus)
Derived from the reference map by orthology, which does not show that the pathway is active here.

Reactions:
Propanoyl-CoA <=> Propenoyl-CoA. Electron-transferring flavoprotein + Propanoyl-CoA <=> Reduced electron-transferring flavoprotein + Propenoyl-CoA (R04432, EC 1.3.8.1). Catalysed by butyryl-CoA dehydrogenase: KI612_00415.
Propenoyl-CoA <=> 3-Hydroxypropionyl-CoA. 3-Hydroxypropionyl-CoA <=> Propenoyl-CoA + H2O (R03045, EC 4.2.1.17). Catalysed by enoyl-CoA hydratase: KI612_07160, KI612_00790; 3-hydroxyacyl-CoA dehydrogenase / enoyl-CoA hydratase / 3-hydroxybutyryl-CoA epimerase: KI612_13305.
beta-Alanine => Pantothenate. ATP + (R)-Pantoate + beta-Alanine <=> AMP + Diphosphate + Pantothenate (R02473, EC 6.3.2.1). Catalysed by pantoate--beta-alanine ligase: panC (KI612_05680).
L-Aspartate => beta-Alanine. L-Aspartate <=> beta-Alanine + CO2 (R00489, EC 4.1.1.11). Catalysed by aspartate 1-decarboxylase: KI612_05675.
Malonyl-CoA => Acetyl-CoA. Malonyl-CoA <=> Acetyl-CoA + CO2 (R00233, EC 4.1.1.9). Catalysed by malonyl-CoA decarboxylase: KI612_11880.

Name of this pathway: beta-Alanine metabolism - Quatrionicoccus australiensis
KEGG pathway qau00410
Class: Metabolism > Metabolism of other amino acids
